Oxidoreductases: acting on iron-sulfur proteins as donors (EC 1.18) in the metabolic network rhea_THET8 of Thermus thermophilus (strain ATCC 27634 / DSM 579 / HB8)

- ferredoxin--NADP(+) reductase: 2 oxidized [2Fe-2S]-[ferredoxin] + NADPH <=> 2 reduced [2Fe-2S]-[ferredoxin] + NADP(+) [generic compartment 1]. Genes: TTH_RS02420. EC 1.18.1.2
